Organism: Paraburkholderia susongensis. Proteins placed by automatic annotation (unreviewed entries).

Sub-pathway: 7,8-dihydroneopterin triphosphate from GTP
Step 1 of 1: GTP cyclohydrolase I (EC 3.5.4.16). Genes: folE (SAMN06265784_105478, A0A1X7LD34), folE2 (SAMN06265784_11768, A0A1X7M3L2)
  GTP + H2O = 7,8-dihydroneopterin 3'-triphosphate + formate + H(+) [RHEA:17473]

Pathway: 7,8-dihydroneopterin triphosphate biosynthesis (cofactor biosynthesis) in Paraburkholderia susongensis.
